FGFR1 ligand binding and activation

Organism: Xenopus tropicalis
Source: Reactome R-XTR-190242; GO: fibroblast growth factor receptor signaling pathway (GO:0008543)

Inferred computationally, by protein orthology, from the curated human pathway; names of forms and residue numbers follow that pathway's proteins.

References, PMID: 12791257, 16597617, 12141425, 16045455

Parent pathway: Signaling by FGFR1
Sub-pathways:
- FGFR1b ligand binding and activation
- FGFR1c ligand binding and activation
- FGFR1c and Klotho ligand binding and activation

Members (sub-pathways included) (16): anos1, fgf1, fgf10, fgf2, fgf22, fgf23.2, fgf3, fgf4, fgf5, fgf6, fgf8, fgf9, fgfr1, gipc1, kl, tgfbr3